Pathway: One carbon pool by folate - Geotalea daltonii
KEGG pathway geo00670
Organism: Geotalea daltonii (Prokaryotes > Bacteria > Thermodesulfobacteriota > Geotalea)
Projected from a reference pathway through KEGG orthologs, so not all of it need apply to this organism.
Class: Metabolism > Metabolism of cofactors and vitamins

## C1-unit interconversion, prokaryotes (module M00140, partly present)
(1) Tetrahydrofolate <=> 5,10-Methylenetetrahydrofolate. 5,10-Methylenetetrahydrofolate + Glycine + H2O <=> Tetrahydrofolate + L-Serine (R00945, EC 2.1.2.1). Catalysed by glycine hydroxymethyltransferase: glyA (Geob_2618).
(2) 5,10-Methylenetetrahydrofolate <=> 5,10-Methenyltetrahydrofolate. 5,10-Methylenetetrahydrofolate + NADP+ <=> 5,10-Methenyltetrahydrofolate + NADPH (R01220, EC 1.5.1.5). Catalysed by methylenetetrahydrofolate dehydrogenase (NADP+) / methenyltetrahydrofolate cyclohydrolase: folD (Geob_1799).
(3) 5,10-Methenyltetrahydrofolate <=> 10-Formyltetrahydrofolate. 5,10-Methenyltetrahydrofolate + H2O <=> 10-Formyltetrahydrofolate + H+ (R01655, EC 3.5.4.9). Catalysed by methylenetetrahydrofolate dehydrogenase (NADP+) / methenyltetrahydrofolate cyclohydrolase: folD.
(4) 10-Formyltetrahydrofolate <=> Tetrahydrofolate. Reaction R00943. No gene is listed for this step.

## Methionine degradation (module M00035, partly present)
(1) L-Methionine => S-Adenosyl-L-methionine. Orthophosphate + Diphosphate + S-Adenosyl-L-methionine <=> ATP + L-Methionine + H2O (R00177, EC 2.5.1.6). Catalysed by S-adenosylmethionine synthetase: metK-3 (Geob_1656), metK-1 (Geob_2241), metK-2 (Geob_2346).
(2) S-Adenosyl-L-methionine => S-Adenosyl-L-homocysteine. S-Adenosyl-L-methionine + DNA cytosine <=> S-Adenosyl-L-homocysteine + 5-Methylcytosine in DNA (R04858, EC 2.1.1.37). Catalysed by DNA (cytosine-5)-methyltransferase 1: Geob_0711.
(3) S-Adenosyl-L-homocysteine => L-Homocysteine. S-Adenosyl-L-homocysteine + H2O <=> Adenosine + L-Homocysteine (R00192, EC 3.13.2.1). Catalysed by adenosylhomocysteinase: ahcY (Geob_2250).
(4) L-Serine + L-Homocysteine => L-Cystathionine. Reaction R01290. No gene is listed for this step.

## Further reactions
* 5-Methyltetrahydrofolate <=> Tetrahydrofolate. 5-Methyltetrahydrofolate + L-Homocysteine <=> Tetrahydrofolate + L-Methionine (R00946, EC 2.1.1.13). Catalysed by 5-methyltetrahydrofolate--homocysteine methyltransferase: metH (Geob_1365); methionine synthase / methylenetetrahydrofolate reductase (NADH): metF-2 (Geob_0913).
* Tetrahydrofolate <=> 5,10-Methylenetetrahydrofolate. [Protein]-S8-aminomethyldihydrolipoyllysine + Tetrahydrofolate <=> Dihydrolipoylprotein + 5,10-Methylenetetrahydrofolate + Ammonia (R04125, EC 2.1.2.10). Catalysed by glycine cleavage system T protein (aminomethyltransferase): gcvT (Geob_1257).
* Dihydrofolate <=> Tetrahydrofolate. Tetrahydrofolate + NAD+ <=> Dihydrofolate + NADH + H+ (R00936, EC 1.5.1.3). Catalysed by dihydrofolate reductase: folA (Geob_1750).
* Dihydrofolate <=> Tetrahydrofolate. Tetrahydrofolate + NADP+ <=> Dihydrofolate + NADPH + H+ (R00939, EC 1.5.1.3). Catalysed by dihydrofolate reductase: folA.
* 5,10-Methylenetetrahydrofolate <=> Tetrahydrofolate. 5,10-Methylenetetrahydrofolate + dUMP + NADPH + H+ <=> Tetrahydrofolate + dTMP + NADP+ (R06613, EC 2.1.1.148). Catalysed by thymidylate synthase (FAD): thyX (Geob_0683).
* 5,10-Methylenetetrahydrofolate => 5-Methyltetrahydrofolate. 5-Methyltetrahydrofolate + NAD+ <=> 5,10-Methylenetetrahydrofolate + NADH + H+ (R07168, EC 1.5.1.54). Catalysed by methylenetetrahydrofolate reductase (NADH): metF-1 (Geob_1801); methionine synthase / methylenetetrahydrofolate reductase (NADH): metF-2.
* 5,10-Methenyltetrahydrofolate => Folinic acid. Folinic acid <=> 5,10-Methenyltetrahydrofolate + H2O (R02300, EC 2.1.2.10). Catalysed by glycine cleavage system T protein (aminomethyltransferase): gcvT.
* Folinic acid => 5,10-Methenyltetrahydrofolate. ATP + Folinic acid + H+ <=> ADP + Orthophosphate + 5,10-Methenyltetrahydrofolate (R02301, EC 6.3.3.2). Catalysed by 5-formyltetrahydrofolate cyclo-ligase: fau (Geob_3591).
* 5,10-Methenyltetrahydrofolate => Tetrahydrofolate. 5'-Phosphoribosylglycinamide + 5,10-Methenyltetrahydrofolate + H2O <=> 5'-Phosphoribosyl-N-formylglycinamide + Tetrahydrofolate (R04326, EC 2.1.2.2). Catalysed by phosphoribosylglycinamide formyltransferase 1: purN (Geob_2776).
* 10-Formyltetrahydrofolate <=> Tetrahydrofolate. 10-Formyltetrahydrofolate + 5'-Phosphoribosylglycinamide <=> Tetrahydrofolate + 5'-Phosphoribosyl-N-formylglycinamide (R04325, EC 2.1.2.2). Catalysed by phosphoribosylglycinamide formyltransferase 1: purN.
* 10-Formyltetrahydrofolate <=> Tetrahydrofolate. 10-Formyltetrahydrofolate + 1-(5'-Phosphoribosyl)-5-amino-4-imidazolecarboxamide <=> Tetrahydrofolate + 1-(5'-Phosphoribosyl)-5-formamido-4-imidazolecarboxamide (R04560, EC 2.1.2.3). Catalysed by phosphoribosylaminoimidazolecarboxamide formyltransferase / IMP cyclohydrolase: Geob_0353, purH (Geob_1422).
* Folate => Tetrahydrofolate. Tetrahydrofolate + 2 NAD+ <=> Folate + 2 NADH + 2 H+ (R00937, EC 1.5.1.3). Catalysed by dihydrofolate reductase: folA.
* Folate => Tetrahydrofolate. Tetrahydrofolate + 2 NADP+ <=> Folate + 2 NADPH + 2 H+ (R00940, EC 1.5.1.3). Catalysed by dihydrofolate reductase: folA.
* Folate <=> Dihydrofolate. Dihydrofolate + NAD+ <=> Folate + NADH + H+ (R02235, EC 1.5.1.3). Catalysed by dihydrofolate reductase: folA.
* Folate <=> Dihydrofolate. Dihydrofolate + NADP+ <=> Folate + NADPH + H+ (R02236, EC 1.5.1.3). Catalysed by dihydrofolate reductase: folA.

## Other genes on the map
* gcvP1 (Geob_1259): glycine cleavage system P protein, subunit 1 [K00282; EC 1.4.4.2]
* gcvP2 (Geob_1260): glycine cleavage system P protein, subunit 2 [K00283; EC 1.4.4.2]
* lpdA-1 (Geob_1950): dihydrolipoamide dehydrogenase [K00382; EC 1.8.1.4]
* gcvH (Geob_1258): glycine cleavage system lipoyl carrier protein GcvH [K02437]
* larG (Geob_3055): lipoyl carrier protein LarG [K02437]

## Modules complete in this genome
* Glycine cleavage system (M00621)
